Target: Klhl7
Organism: Rattus norvegicus (translated from human by orthology)
Identifier: Q5XHZ6
Protein name: Kelch-like protein 7

Regulation collected from pathway and interaction resources:
- Binding partners, no direction known: Cul3 [HINT, IntAct; PMID 21828050, 30190310, 33961781, 34591642]